Iron-sulfur cluster biosynthesis in Mannheimia granulomatis

Class: Cofactor biosynthesis. Proteins placed by automatic annotation (unreviewed entries).

Member: cysteine desulfurase (EC 2.8.1.7). Genes: iscS (AK33_08360, A0A011LY27)
  (sulfur carrier)-H + L-cysteine = (sulfur carrier)-SH + L-alanine [RHEA:43892]
